L-leucine degradation in Nasonia vitripennis

Class: Amino-acid degradation. Proteins placed by automatic annotation (unreviewed entries).

Sub-pathway: (S)-3-hydroxy-3-methylglutaryl-CoA from 3-isovaleryl-CoA
Step 1 of 3: isovaleryl-CoA dehydrogenase (EC 1.3.8.4); short-chain acyl-CoA dehydrogenase (EC 1.3.8.1). Genes: 100123480 (A0A7M7GC17)
  3-methylbutanoyl-CoA + oxidized [electron-transfer flavoprotein] + H(+) = 3-methylbut-2-enoyl-CoA + reduced [electron-transfer flavoprotein] [RHEA:12276]
  pentanoyl-CoA + oxidized [electron-transfer flavoprotein] + H(+) = (2E)-pentenoyl-CoA + reduced [electron-transfer flavoprotein] [RHEA:43456]
  butanoyl-CoA + oxidized [electron-transfer flavoprotein] + H(+) = (2E)-butenoyl-CoA + reduced [electron-transfer flavoprotein] [RHEA:24004]
  hexanoyl-CoA + oxidized [electron-transfer flavoprotein] + H(+) = (2E)-hexenoyl-CoA + reduced [electron-transfer flavoprotein] [RHEA:43464]
Step 2 of 3: methylcrotonoyl-CoA carboxylase (EC 6.4.1.4). Genes: LOC100121033 (A0A7M7G5Z1)
  3-methylbut-2-enoyl-CoA + hydrogencarbonate + ATP = 3-methyl-(2E)-glutaconyl-CoA + ADP + phosphate + H(+) [RHEA:13589]
